A KEGG organism pathway
Organism: Shewanella denitrificans (Prokaryotes > Bacteria > other Gammaproteobacteria > Shewanella)
The steps and any description are KEGG's general ones. This genome's genes are matched to them by orthology.

## Reaction sequence 1
1. Oxaloacetate + Propanoyl-CoA <=> 2-Methylcitrate. 2-Methylcitrate + CoA <=> Propanoyl-CoA + Oxaloacetate + H2O (R00931, EC 2.3.3.5). Catalysed by 2-methylcitrate synthase: Sden_1665.
2. 2-Methylcitrate => 2-Methyl-trans-aconitate. 2-Methylcitrate <=> 2-Methyl-trans-aconitate + H2O (R11263, EC 4.2.1.117). Catalysed by 2-methylcitrate dehydratase (2-methyl-trans-aconitate forming): Sden_1666.
3. 2-Methyl-trans-aconitate <=> (Z)-But-2-ene-1,2,3-tricarboxylate (R11264, EC 5.3.3.-). Catalysed by 2-methylaconitate isomerase: Sden_1667.
4. (Z)-But-2-ene-1,2,3-tricarboxylate <=> (2S,3R)-3-Hydroxybutane-1,2,3-tricarboxylate. (2S,3R)-3-Hydroxybutane-1,2,3-tricarboxylate <=> (Z)-But-2-ene-1,2,3-tricarboxylate + H2O (R04425, EC 4.2.1.99). Catalysed by aconitate hydratase 2 / 2-methylisocitrate dehydratase: Sden_3377.
5. (2S,3R)-3-Hydroxybutane-1,2,3-tricarboxylate <=> Succinate. (2S,3R)-3-Hydroxybutane-1,2,3-tricarboxylate <=> Pyruvate + Succinate (R00409, EC 4.1.3.30). Catalysed by isocitrate/methylisocitrate lyase: Sden_1246; methylisocitrate lyase: Sden_1664.
6. Succinate => Fumarate. Quinone + Succinate <=> Hydroquinone + Fumarate (R02164, EC 1.3.5.1). Catalysed by succinate dehydrogenase flavoprotein subunit: Sden_2185; succinate dehydrogenase iron-sulfur subunit: Sden_2184; succinate dehydrogenase cytochrome b subunit: Sden_2187; succinate dehydrogenase membrane anchor subunit: Sden_2186.
7. Fumarate => (S)-Malate. (S)-Malate <=> Fumarate + H2O (R01082, EC 4.2.1.2). Catalysed by fumarate hydratase, class I: Sden_1912; fumarate hydratase, class II: Sden_1650.
8. (S)-Malate => Oxaloacetate. (S)-Malate + NAD+ <=> Oxaloacetate + NADH + H+ (R00342, EC 1.1.1.37). Catalysed by malate dehydrogenase: Sden_0826.

## Further reactions
- Propenoyl-CoA <=> 3-Hydroxypropionyl-CoA. 3-Hydroxypropionyl-CoA <=> Propenoyl-CoA + H2O (R03045, EC 4.2.1.17). Catalysed by 3-hydroxyacyl-CoA dehydrogenase / enoyl-CoA hydratase / 3-hydroxybutyryl-CoA epimerase: Sden_1530; 3-hydroxyacyl-CoA dehydrogenase / enoyl-CoA hydratase / 3-hydroxybutyryl-CoA epimerase / enoyl-CoA isomerase: Sden_0015.
- 3-Oxopropanoate => Acetyl-CoA. 3-Oxopropanoate + CoA + NAD+ <=> Acetyl-CoA + CO2 + NADH + H+ (R00705, EC 1.2.1.18, 1.2.1.27). Catalysed by malonate-semialdehyde dehydrogenase (acetylating) / methylmalonate-semialdehyde dehydrogenase: Sden_1942.
- 3-Oxopropanoate => Acetyl-CoA. 3-Oxopropanoate + CoA + NADP+ <=> Acetyl-CoA + CO2 + NADPH + H+ (R00706, EC 1.2.1.18). Catalysed by malonate-semialdehyde dehydrogenase (acetylating) / methylmalonate-semialdehyde dehydrogenase: Sden_1942.
- Propanoyl-CoA <=> Propionyladenylate. Propionyladenylate + CoA <=> AMP + Propanoyl-CoA (R00926, EC 6.2.1.1). Catalysed by acetyl-CoA synthetase: Sden_2044.
- Propionyladenylate <=> Propanoate. ATP + Propanoate <=> Diphosphate + Propionyladenylate (R01354, EC 6.2.1.1). Catalysed by acetyl-CoA synthetase: Sden_2044.
- Propanoyl phosphate <=> Propanoyl-CoA. Propanoyl-CoA + Orthophosphate <=> Propanoyl phosphate + CoA (R00921, EC 2.3.1.8). Catalysed by phosphate acetyltransferase: Sden_2410.
- 2-Oxobutanoate <=> Propanoyl-CoA. 2-Oxobutanoate + CoA <=> Propanoyl-CoA + Formate (R06987, EC 2.3.1.54). Catalysed by formate C-acetyltransferase: Sden_2406.
- Thiamin diphosphate + 2-Oxobutanoate => 2-(alpha-Hydroxypropyl)thiamine diphosphate. 2-Oxobutanoate + Thiamin diphosphate <=> 2-(alpha-Hydroxypropyl)thiamine diphosphate + CO2 (R10996, EC 1.2.4.4). Catalysed by 2-oxoisovalerate dehydrogenase E1 component subunit alpha: Sden_1786; 2-oxoisovalerate dehydrogenase E1 component subunit beta: Sden_1787; 2-oxoisovalerate dehydrogenase E1 component: Sden_3017.
- 2-(alpha-Hydroxypropyl)thiamine diphosphate + Enzyme N6-(lipoyl)lysine <=> Enzyme N6-(S-propyldihydrolipoyl)lysine + Thiamin diphosphate (R10997, EC 1.2.4.4). Catalysed by 2-oxoisovalerate dehydrogenase E1 component subunit alpha: Sden_1786; 2-oxoisovalerate dehydrogenase E1 component subunit beta: Sden_1787; 2-oxoisovalerate dehydrogenase E1 component: Sden_3017.
- Enzyme N6-(S-propyldihydrolipoyl)lysine => Enzyme N6-(dihydrolipoyl)lysine + Propanoyl-CoA. Propanoyl-CoA + Enzyme N6-(dihydrolipoyl)lysine <=> CoA + Enzyme N6-(S-propyldihydrolipoyl)lysine (R10998, EC 2.3.1.168). Catalysed by 2-oxoisovalerate dehydrogenase E2 component (dihydrolipoyl transacylase): Sden_1788.
- Enzyme N6-(dihydrolipoyl)lysine => Enzyme N6-(lipoyl)lysine. Enzyme N6-(dihydrolipoyl)lysine + NAD+ <=> Enzyme N6-(lipoyl)lysine + NADH + H+ (R07618, EC 1.8.1.4). Catalysed by dihydrolipoyl dehydrogenase: Sden_3381.
- Propanoate <=> Propanoyl phosphate. ATP + Propanoate <=> ADP + Propanoyl phosphate (R01353, EC 2.7.2.1). Catalysed by acetate kinase: Sden_2409.
- beta-Alanine <=> 3-Oxopropanoate. beta-Alanine + 2-Oxoglutarate <=> 3-Oxopropanoate + L-Glutamate (R00908, EC 2.6.1.19). Catalysed by 4-aminobutyrate aminotransferase / (S)-3-amino-2-methylpropionate transaminase / 5-aminovalerate transaminase: Sden_0910.
- (S)-Methylmalonate semialdehyde => Propanoyl-CoA. (S)-Methylmalonate semialdehyde + CoA + NAD+ <=> Propanoyl-CoA + CO2 + NADH + H+ (R00935, EC 1.2.1.27). Catalysed by malonate-semialdehyde dehydrogenase (acetylating) / methylmalonate-semialdehyde dehydrogenase: Sden_1942.
- Succinate <=> Succinyl-CoA. ATP + Succinate + CoA <=> ADP + Orthophosphate + Succinyl-CoA (R00405, EC 6.2.1.5). Catalysed by succinyl-CoA synthetase alpha subunit: Sden_2180; succinyl-CoA synthetase beta subunit: Sden_2181.
- Methylglyoxal => Hydroxyacetone. Methylglyoxal + NADPH + H+ <=> Hydroxyacetone + NADP+ (R02528, EC 1.1.1.-). Catalysed by NADP-dependent alcohol dehydrogenase: Sden_1715.

The pathway described above: Propanoate metabolism - Shewanella denitrificans
KEGG pathway sdn00640
Class: Metabolism > Carbohydrate metabolism

## Modules complete in this genome
- Methylcitrate cycle (M00982)
